Organism: Zea mays CML52
Source: MaizeGDB_E2P2_CML52 E2P2 pathway table (computationally predicted pathway/genome database)

Reaction steps:
1. stachyose + H2O => raffinose + α-D-galactopyranose (EC 3.2.1.22)
   enzyme: alpha-galactosidase, encoded by Zm00019ab011880, Zm00019ab044210, Zm00019ab044230, Zm00019ab086320, Zm00019ab241330, Zm00019ab294100, Zm00019ab318370
2. raffinose + H2O => α-D-galactopyranose + sucrose (EC 3.2.1)
   no enzyme is linked to this step in the database
3. α-D-galactopyranose + ATP => H+ + α-D-galactose 1-phosphate + ADP (EC 2.7.1.6)
   enzyme: galactokinase, encoded by Zm00019ab061660
   follows step 4
4. H+ + α-D-galactose 1-phosphate + UTP => UDP-α-D-galactose + diphosphate (EC 2.7.7.10, 2.7.7.64)
   enzyme: UTP--hexose-1-phosphate uridylyltransferase, encoded by Zm00019ab216580, Zm00019ab262480, Zm00019ab298230, Zm00019ab298240, Zm00019ab366360
   follows step 5
5. UDP-α-D-galactose <=> UDP-α-D-glucose (EC 5.1.3.2)
   enzyme: UDP-glucose 4-epimerase, encoded by Zm00019ab016970, Zm00019ab041870, Zm00019ab094980, Zm00019ab297820, Zm00019ab307450, Zm00019ab432780
6. UDP-α-D-glucose + α-D-galactose 1-phosphate => UDP-α-D-galactose + α-D-glucopyranose 1-phosphate (EC 2.7.7.12)
   no enzyme is linked to this step in the database
   follows step 3
7. α-D-glucopyranose 1-phosphate + UTP + H+ <=> UDP-α-D-glucose + diphosphate (EC 2.7.7.64, 2.7.7.9)
   enzyme: UTP-monosaccharide-1-phosphate uridylyltransferase, encoded by Zm00019ab216580, Zm00019ab262480, Zm00019ab298230, Zm00019ab298240, Zm00019ab366360
   follows step 5, 3

Genes (19): Zm00019ab011880, Zm00019ab044210, Zm00019ab044230, Zm00019ab086320, Zm00019ab241330, Zm00019ab294100, Zm00019ab318370, Zm00019ab061660, Zm00019ab216580, Zm00019ab262480, Zm00019ab298230, Zm00019ab298240, Zm00019ab366360, Zm00019ab016970, Zm00019ab041870, Zm00019ab094980, Zm00019ab297820, Zm00019ab307450, Zm00019ab432780

Pathway name: stachyose degradation

Identifier: PWY-6527
Pathway class: Sugar Degradation
Evidence in the reference record: computational

Summary (from the reference record of this pathway):
Translocation of raffinose and stachyose is pronounced in members of the Cucurbitaceae family. One of the photosynthetic products in Cucurbitaceae is translocated as raffinose and stachyose [PMID 12943544]. Galactose metabolism in fruits is poorly understood as compared to sucrose metabolism, Cucurbitaceae plants are excellent models to elucidate the various pathways of galactose metabolism, particularly those involved in fruit ripening [PMID 16829585]. This pathway describes the degradation of stachyose and raffinose and recruitment of α-D-galactose into the fruit sink where a series of enzymes phosphorylate them. Free galactose is not present in the sink tissues. The raffinose and stachyose oligosaccharides are first subjected to α-galactosidase activity, which release free galactose into the sink tissue. The pathway begins by the hydrolytic removal of α-D-galactose and is translocated into the fruit sink [PMID 16662141].
